Organism: Burkholderia dolosa. Proteins placed by automatic annotation (unreviewed entries).

Member: acyl phosphate:glycerol-3-phosphate acyltransferase (EC 2.3.1.275). Genes: plsY (I6K02_03275, A0A892IAZ1)
  an acyl phosphate + sn-glycerol 3-phosphate = a 1-acyl-sn-glycero-3-phosphate + phosphate [RHEA:34075]
Member: phosphate acyltransferase (EC 2.3.1.274). Genes: plsX (I6K02_11575, A0A892I0B9)
  a fatty acyl-[ACP] + phosphate = an acyl phosphate + holo-[ACP] [RHEA:42292]

Pathway: phospholipid metabolism (lipid metabolism) in Burkholderia dolosa.
